Organism: Utricularia gibba
Source: MapMan bin assignment (PLAZA 5.0)

Genes assigned to this bin (1):
- unitig_744.g24459

MapMan bin: Vesicle trafficking > ER export trafficking > vesicle tethering > TRAPP-I tethering complex > component TRAPPC6/TRS33
Identifier: 22.1.3.1.6
Parent bin: Vesicle trafficking > ER export trafficking > vesicle tethering > TRAPP-I tethering complex
